DNA damage response > nucleotide excision repair (NER) > multi-functional TFIIh complex > core module > subunit TFB4
Aquilegia oxysepala, MapMan bin assignment (PLAZA 5.0)

Identifier: 14.6.3.2.6
Parent bin: DNA damage response > nucleotide excision repair (NER) > multi-functional TFIIh complex > core module

Genes assigned to this bin (1):
- Aqoxy7G02121
